Organism: Chlorocebus sabaeus
Source: Rat Genome Database Pathway Ontology annotations
Evidence codes: ISO sequence orthology

Genes annotated directly: ISO from SMPDB (17):
AMDHD2, CHIT1, CMAS, GFPT1, GNE, GNPDA1, GNPNAT1, HEXA, HK1, LOC103247037, NAGK, NANS, NPL, PGM3, RENBP, SLC17A5, UAP1

Further genes annotated to more specific terms (3):
- GPI (glucose-6-phosphate isomerase)
- OGT (O-linked N-acetylglucosamine (GlcNAc) transferase)
- OGA (O-GlcNAcase)

Pathway: amino sugar metabolic pathway
Those metabolic reactions involved in the synthesis, utilization and/or degradation of amino sugars. An amino sugar has an amino group substituent in place of a hydroxyl group. Amino sugars are important constituents of a variety of polysaccharides and glycoproteins.
Identifier: PW:0000152
Parent terms: is a carbohydrate metabolic pathway
Child terms with annotated genes: hexosamine metabolic pathway (7)
